Organism: Solanum lycopersicum
Source: MapMan bin assignment (PLAZA 5.0)

Genes assigned to this bin (2):
- LOC101254449 (probable histone chaperone ASF1A)
- LOC101264476 (histone chaperone ASF1B)

MapMan bin: Chromatin organisation > histone chaperone activities > histone chaperone (ASF1)
Identifier: 12.2.4
Parent bin: Chromatin organisation > histone chaperone activities
